Organism: Iningainema tapete BLCC-T55. Proteins placed by automatic annotation (unreviewed entries).

Sub-pathway: 5-phospho-alpha-D-ribose 1-diphosphate from D-ribose 5-phosphate (route I)
Step 1 of 1: ribose-phosphate diphosphokinase (EC 2.7.6.1). Genes: prs (ICL16_13775, A0A8J6XKB7)
  D-ribose 5-phosphate + ATP = 5-phospho-alpha-D-ribose 1-diphosphate + AMP + H(+) [RHEA:15609]

Pathway: 5-phospho-alpha-D-ribose 1-diphosphate biosynthesis (metabolic intermediate biosynthesis) in Iningainema tapete BLCC-T55.
